Synthesis of UDP-N-acetyl-glucosamine

Organism: Danio rerio
Source: Reactome R-DRE-446210; GO: UDP-N-acetylglucosamine biosynthetic process (GO:0006048)

Inferred computationally, by protein orthology, from the curated human pathway; names of forms and residue numbers follow that pathway's proteins.

Parent pathway: Synthesis of substrates in N-glycan biosythesis

Steps, following the curated links (steps without a link are placed after those that make their inputs):

Step 1. RENBP isomerises ManNAc, ManNGc to GlcNAc, GlcNGc
Inputs: ManNAc, ManNGc
Outputs: GlcNAc, GlcNGc
Takes place in: cytosol
Catalyst: RENBP dimer, N-acylglucosamine 2-epimerase activity (EC 5.1.3.8)
Where:
  ManNAc, ManNGc = any of ManNAc, ManNGc
  ManNAc = aldehydo-N-acetyl-D-mannosamine
  ManNGc = N-glycolyl-D-mannosamine
  GlcNAc, GlcNGc = any of GlcNAc, GlcNGc
  GlcNAc = aldehydo-N-acetyl-D-glucosamine
  GlcNGc = N-glycoloyl-D-glucosamine
  RENBP dimer = complex of 2 RENBP
References, PMID: 11726282, 21073341, 9990133
Follows, from another pathway: NPL cleaves Neu5Ac,Neu5Gc to ManNAc,ManNGc and pyruvate (in Sialic acid metabolism)
Next: step 2

Step 2. NAGK dimer phosphorylates GlcNAc, GlcNGc to GlcNAc-6-P, GlcNGc-6-P
Inputs: GlcNAc, GlcNGc + ATP
Outputs: GlcNAc-6-P, GlcNGc-6-P + 2 H+ + ADP
Takes place in: cytosol
Catalyst: NAGK dimer, N-acetylglucosamine kinase activity (EC 2.7.1.59)
Where:
  GlcNAc-6-P, GlcNGc-6-P = any of GlcNGc-6-P, AcGlcN6P
  GlcNGc-6-P = N-glycoloyl-D-glucosamine 6-phosphate
  AcGlcN6P = N-acetyl-D-glucosamine 6-phosphate(2-)
  NAGK dimer = complex of 2 NAGK
References, PMID: 21073341, 10824116, 17010375
Next: step 3

Step 3. AMDHD2 hydrolyses GlcNGc-6-P to GlcN6P and CCA
Inputs: GlcNGc-6-P + H2O
Outputs: CCA + GlcN6P
Takes place in: cytosol
Catalyst: AMDHD2, N-acetylglucosamine-6-phosphate deacetylase activity (EC 3.5.1.25)
Where:
  CCA = cholate
  GlcN6P = alpha-D-glucosamine 6-phosphate(1-)
References, PMID: 22692205, 21073341
Next: step 5
Leads on, in another pathway, to: GNPDA1,2 hexamers deaminate GlcN6P to Fru(6)P (in Glycolysis)

Step 4. GFPT1,2 transfer an amino group from L-Gln to F6P to form GlcN6P
Inputs: L-Gln + Fru(6)P
Outputs: GlcN6P + L-Glu
Takes place in: cytosol
Catalyst: GFPT1,2, L-glutamine:D-fructose-6-phosphate transaminase (isomerizing) activity (EC 2.6.1.16)
Where:
  L-Gln = L-glutamine zwitterion
  Fru(6)P = beta-D-fructofuranose 6-phosphate(2-)
  L-Glu = L-glutamate(1-)
  GFPT1,2 = any of GFPT1, GFPT2
References, PMID: 10198162, 1460020, 21310273
Follows, from another pathway: GPI dimer isomerizes G6P (in Glycolysis)
Next: step 5
Leads on, in another pathway, to: GNPDA1,2 hexamers deaminate GlcN6P to Fru(6)P (in Glycolysis)

Step 5. Acetylation of glucosamine 6-phosphate to GlcNAc6P
Inputs: GlcN6P + Ac-CoA
Outputs: H+ + AcGlcN6P + CoA-SH
Takes place in: cytosol
Catalyst: 2xGNPNAT1, glucosamine 6-phosphate N-acetyltransferase activity (EC 2.3.1.4)
Where:
  Ac-CoA = acetyl-CoA(4-)
  CoA-SH = coenzyme A(4-)
  2xGNPNAT1 = complex of 2 gnpnat1
References, PMID: 18675810

Step 6. GlcNAc1P is dephosphorylated to UDP-N-acetyl-glucosamine
Inputs: UTP + H+ + AcGlcN1P
Outputs: UDP-GlcNAc + PPi
Takes place in: cytosol
Catalyst: 2xUAP1, UDP-N-acetylglucosamine diphosphorylase activity (EC 2.7.7.23)
Where:
  AcGlcN1P = N-acetyl-alpha-D-glucosamine 1-phosphate(2-)
  UDP-GlcNAc = UDP-N-acetyl-alpha-D-glucosamine(2-)
  2xUAP1 = complex of 2 UAP1
References, PMID: 11707391
Leads on, in another pathway, to: Addition of N-acetyl-D-glucosamine to Dolichyl phosphate (in Biosynthesis of the N-glycan precursor (dolichol lipid-linked oligosaccharide, LLO) and transfer to a nascent protein)

Participating genes (7): amdhd2, gfpt1, gfpt2, gnpnat1, nagk, renbp, uap1